MERGEMODELS (hanpo-GEM): One carbon pool by folate
Organism: Ogataea polymorpha
19 reactions and 17 genes.

reaction | equation | compartment | EC | gene rule | PMID
r_0084: 5-formethyltetrahydrofolate cyclo-ligase | 5-formyltetrahydrofolic acid + ATP => 5,10-methenyl-THF + ADP + phosphate | cytoplasm | 6.3.3.2 | Hanpo2_88534 | -
r_0725: methenyltetrahydrofolate cyclohydrolase | 5,10-methenyl-THF + H2O <=> 10-formyl-THF + H+ | cytoplasm | 1.5.1.5, 3.5.4.9, 6.3.4.3 | Hanpo2_15349 or Hanpo2_16045 or Hanpo2_74683 | -
r_0446: formate-tetrahydrofolate ligase | ATP + formate + THF <=> 10-formyl-THF + ADP + phosphate | cytoplasm | 1.5.1.5, 3.5.4.9, 6.3.4.3 | Hanpo2_15349 or Hanpo2_16045 or Hanpo2_74683 | -
r_0499: glycinamide ribotide transformylase | 10-formyl-THF + 5-phospho-ribosyl-glycineamide => 5'-phosphoribosyl-N-formylglycineamide + H+ + THF | cytoplasm | 2.1.2.2 | Hanpo2_16943 | -
r_0502: glycine hydroxymethyltransferase | L-serine + THF <=> 5,10-methylenetetrahydrofolate + H2O + L-glycine | cytoplasm | 2.1.2.1 | Hanpo2_16103 or Hanpo2_24994 | -
r_0080: 5,10-methylenetetrahydrofolate reductase (NADPH) | 5,10-methylenetetrahydrofolate + 2 H+ + NADPH => 5-methyltetrahydrofolate + NADP(+) | cytoplasm | 1.5.1.20 | Hanpo2_17575 or Hanpo2_91824 or Hanpo2_17575 or Hanpo2_91824 | -
r_0732: methylenetetrahydrofolate dehydrogenase (NADP) | 5,10-methylenetetrahydrofolate + NADP(+) <=> 5,10-methenyl-THF + NADPH | cytoplasm | 1.5.1.5, 3.5.4.9, 6.3.4.3 | Hanpo2_15349 or Hanpo2_16045 or Hanpo2_74683 | -
r_0731: methylenetetrahydrofolate dehydrogenase (NAD) | 5,10-methylenetetrahydrofolate + NAD => 5,10-methenyl-THF + NADH | cytoplasm | 1.5.1.15 | Hanpo2_93533 | -
r_1045: thymidylate synthase | 5,10-methylenetetrahydrofolate + dUMP => dihydrofolic acid + dTMP | cytoplasm | 2.1.1.45 | Hanpo2_92172 | -
r_0344: dihydrofolate reductase | dihydrofolic acid + H+ + NADPH => NADP(+) + THF | cytoplasm | 1.5.1.3 | Hanpo2_7518 | -
r_0912: phosphoribosylaminoimidazolecarboxamide formyltransferase | 10-formyl-THF + AICAR <=> phosphoribosyl-formamido-carboxamide + THF | cytoplasm | 2.1.2.3, 3.5.4.10 | Hanpo2_15686 or Hanpo2_15686 | -
r_0570: inosine monophosphate cyclohydrolase | phosphoribosyl-formamido-carboxamide <=> H2O + IMP | cytoplasm | 2.1.2.3, 3.5.4.10 | Hanpo2_15686 or Hanpo2_15686 | -
r_0345: dihydrofolate reductase | dihydrofolic acid + H+ + NADPH => NADP(+) + THF | mitochondrion | 1.5.1.3 | Hanpo2_7518 | -
r_0733: methylenetetrahydrofolate dehydrogenase (NADP) | 5,10-methylenetetrahydrofolate + NADP(+) <=> 5,10-methenyl-THF + NADPH | mitochondrion | 1.5.1.5, 3.5.4.9, 6.3.4.3 | Hanpo2_15349 or Hanpo2_16045 or Hanpo2_74683 | -
r_0724: methenyltetrahydrifikate cyclohydrolase | 5,10-methenyl-THF + H2O <=> 10-formyl-THF + H+ | mitochondrion | 1.5.1.5, 3.5.4.9, 6.3.4.3 | Hanpo2_15349 or Hanpo2_16045 or Hanpo2_74683 | -
r_0447: formate-tetrahydrofolate ligase | ATP + formate + THF <=> 10-formyl-THF + ADP + phosphate | mitochondrion | 1.5.1.5, 3.5.4.9, 6.3.4.3 | Hanpo2_15349 or Hanpo2_16045 or Hanpo2_74683 | -
r_0728: methionyl-tRNA formyltransferase | 10-formyl-THF + Met-tRNA(Met) => fMet-tRNA(fMet) + H+ + THF | mitochondrion | 2.1.2.9 | Hanpo2_77014 | -
r_0503: glycine hydroxymethyltransferase | L-serine + THF <=> 5,10-methylenetetrahydrofolate + H2O + L-glycine | mitochondrion | 2.1.2.1 | Hanpo2_16103 or Hanpo2_24994 | -
r_0505: glycine-cleavage complex (lipoamide) | dihydrolipoamide + NAD => H+ + lipoamide + NADH | mitochondrion | 1.2.4.2, 1.4.4.2, 1.8.1.4, 2.1.2.10, 2.3.1.61 | Hanpo2_17478 and Hanpo2_91309 and Hanpo2_17421 | -